Organism: Mycoavidus cysteinexigens. Proteins placed by automatic annotation (unreviewed entries).

Sub-pathway: (S)-dihydroorotate from bicarbonate
Step 1 of 3: carbamoyl-phosphate synthase (glutamine-hydrolyzing) (EC 6.3.5.5); glutaminase (EC 3.5.1.2). Genes: carA (MCB1EB_2074, A0A2Z6EYI5)
  hydrogencarbonate + L-glutamine + 2 ATP + H2O = carbamoyl phosphate + L-glutamate + 2 ADP + phosphate + 2 H(+) [RHEA:18633]
  L-glutamine + H2O = L-glutamate + NH4(+) [RHEA:15889]
Step 1 of 3: carbamoyl-phosphate synthase (glutamine-hydrolyzing) (EC 6.3.5.5); carbamoyl-phosphate synthase (ammonia) (EC 6.3.4.16). Genes: carB (MCB1EB_2073, A0A2Z6EXQ2)
  hydrogencarbonate + L-glutamine + 2 ATP + H2O = carbamoyl phosphate + L-glutamate + 2 ADP + phosphate + 2 H(+) [RHEA:18633]
  hydrogencarbonate + NH4(+) + 2 ATP = carbamoyl phosphate + 2 ADP + phosphate + 2 H(+) [RHEA:18029]
Step 2 of 3: aspartate carbamoyltransferase (EC 2.1.3.2). Genes: pyrB (MCB1EB_0520, A0A2Z6ETF9)
  carbamoyl phosphate + L-aspartate = N-carbamoyl-L-aspartate + phosphate + H(+) [RHEA:20013]
Step 3 of 3: dihydroorotase (EC 3.5.2.3). Genes: pyrC (MCB1EB_2089, A0A2Z6EXR6)
  (S)-dihydroorotate + H2O = N-carbamoyl-L-aspartate + H(+) [RHEA:24296]

Sub-pathway: orotate from (S)-dihydroorotate (quinone route)
Step 1 of 1: dihydroorotate dehydrogenase (quinone) (EC 1.3.5.2). Genes: pyrD (MCB1EB_0170, A0A2Z6ESF8)
  (S)-dihydroorotate + a quinone = orotate + a quinol [RHEA:30187]

Sub-pathway: UMP from orotate
Step 1 of 2: orotate phosphoribosyltransferase (EC 2.4.2.10). Genes: pyrE (MCB1EB_0092, A0A2Z6ES82)
  orotidine 5'-phosphate + diphosphate = orotate + 5-phospho-alpha-D-ribose 1-diphosphate [RHEA:10380]
Step 2 of 2: orotidine-5'-phosphate decarboxylase (EC 4.1.1.23). Genes: pyrF (MCB1EB_0475, A0A2Z6ET95)
  orotidine 5'-phosphate + H(+) = UMP + CO2 [RHEA:11596]

Pathway: UMP biosynthesis via de novo pathway (pyrimidine metabolism) in Mycoavidus cysteinexigens.
